Peptidyl-diphthamide biosynthesis in Candidatus Nitrososphaera evergladensis SR1

Class: Protein modification. Proteins placed by automatic annotation (unreviewed entries).

Member: 2-(3-amino-3-carboxypropyl)histidine synthase (EC 2.5.1.108). Genes: NTE_02703 (A0A075MU96)
  L-histidyl-[translation elongation factor 2] + S-adenosyl-L-methionine = 2-[(3S)-amino-3-carboxypropyl]-L-histidyl-[translation elongation factor 2] + S-methyl-5'-thioadenosine + H(+) [RHEA:36783]
Other members. Genes: NTE_01580 (A0A075MR07)
